Organism: Chinchilla lanigera
Source: Rat Genome Database Pathway Ontology annotations
Evidence codes: ISO sequence orthology

Genes annotated directly: ISO from SMPDB (22):
- Aass (aminoadipate-semialdehyde synthase)
- Acaa2 (acetyl-CoA acyltransferase 2)
- Acadl (acyl-CoA dehydrogenase long chain)
- Acadm (acyl-CoA dehydrogenase medium chain)
- Acads (acyl-CoA dehydrogenase short chain)
- Acadsb (acyl-CoA dehydrogenase short/branched chain)
- Acadvl (acyl-CoA dehydrogenase very long chain)
- Acat1 (acetyl-CoA acetyltransferase 1)
- Acsl1 (acyl-CoA synthetase long chain family member 1)
- Aldh7a1 (aldehyde dehydrogenase 7 family member A1)
- Cpt1a (carnitine palmitoyltransferase 1A)
- Cpt2 (carnitine palmitoyltransferase 2)
- Dhtkd1 (dehydrogenase E1 and transketolase domain containing 1)
- Dld (dihydrolipoamide dehydrogenase)
- Dlst (dihydrolipoamide S-succinyltransferase)
- Echs1 (enoyl-CoA hydratase, short chain 1)
- Gcdh (glutaryl-CoA dehydrogenase)
- Hadh (hydroxyacyl-CoA dehydrogenase)
- Hadha (hydroxyacyl-CoA dehydrogenase trifunctional multienzyme complex subunit alpha)
- Hadhb (hydroxyacyl-CoA dehydrogenase trifunctional multienzyme complex subunit beta)
- Pipox (pipecolic acid and sarcosine oxidase)
- Slc7a2 (solute carrier family 7 member 2)

Pathway: glutaric aciduria type I pathway
An autosomal recessive condition resulting from alterations in several metabolic pathways due to defects in the GCDH gene.
Identifier: PW:0002306
Synonyms: glutaric acidemia I pathway; glutaric aciduria I pathway; glutaric aciduria type I disease pathway; glutaryl-CoA dehydrogenase deficiency pathway
Parent terms: is a brain disease pathway; is a inborn error of amino acid metabolism pathway
